# Cagra.0834s0028 targets

Organism: Capsella grandiflora
Source: PlantRegMap
Method: promoter scan with the factor's binding motif, no further support

Genes with the motif in their promoter (481):
Cagra.0003s0004, Cagra.0004s0024, Cagra.0007s0069, Cagra.0026s0019, Cagra.0026s0022, Cagra.0026s0039, Cagra.0026s0040, Cagra.0050s0068, Cagra.0061s0001, Cagra.0083s0012, Cagra.0084s0022, Cagra.0084s0031, Cagra.0086s0009, Cagra.0094s0001, Cagra.0094s0020, Cagra.0096s0006, Cagra.0104s0012, Cagra.0110s0010, Cagra.0139s0005, Cagra.0147s0028, Cagra.0147s0053, Cagra.0154s0001, Cagra.0154s0019, Cagra.0154s0021, Cagra.0157s0001,
Cagra.0202s0040, Cagra.0202s0057, Cagra.0210s0007, Cagra.0218s0004, Cagra.0218s0005, Cagra.0239s0012, Cagra.0239s0023, Cagra.0239s0052, Cagra.0248s0016, Cagra.0248s0034, Cagra.0248s0052, Cagra.0248s0055, Cagra.0248s0056, Cagra.0248s0087, Cagra.0263s0022, Cagra.0263s0023, Cagra.0301s0011, Cagra.0301s0079, Cagra.0301s0092, Cagra.0301s0102, Cagra.0316s0052, Cagra.0327s0003, Cagra.0334s0008, Cagra.0352s0005, Cagra.0363s0003,
Cagra.0363s0004, Cagra.0389s0014, Cagra.0407s0002, Cagra.0448s0014, Cagra.0448s0045, Cagra.0450s0005, Cagra.0450s0006, Cagra.0450s0027, Cagra.0454s0006, Cagra.0456s0010, Cagra.0463s0008, Cagra.0483s0041, Cagra.0483s0081, Cagra.0487s0019, Cagra.0495s0067, Cagra.0495s0077, Cagra.0534s0051, Cagra.0534s0052, Cagra.0542s0004, Cagra.0542s0019, Cagra.0568s0113, Cagra.0568s0232, Cagra.0568s0238, Cagra.0570s0028, Cagra.0570s0040,
Cagra.0578s0040, Cagra.0596s0013, Cagra.0605s0054, Cagra.0605s0062, Cagra.0605s0063, Cagra.0605s0089, Cagra.0612s0013, Cagra.0612s0026, Cagra.0622s0003, Cagra.0629s0012, Cagra.0629s0025, Cagra.0635s0003, Cagra.0645s0010, Cagra.0645s0023, Cagra.0664s0004, Cagra.0664s0016, Cagra.0664s0017, Cagra.0664s0040, Cagra.0664s0073, Cagra.0666s0036, Cagra.0683s0013, Cagra.0684s0037, Cagra.0686s0020, Cagra.0686s0042, Cagra.0686s0045,
Cagra.0690s0011, Cagra.0690s0012, Cagra.0690s0029, Cagra.0690s0048, Cagra.0690s0051, Cagra.0690s0052, Cagra.0691s0006, Cagra.0691s0007, Cagra.0701s0011, Cagra.0712s0003, Cagra.0716s0009, Cagra.0716s0020, Cagra.0799s0067, Cagra.0824s0043, Cagra.0834s0004, Cagra.0834s0005, Cagra.0834s0035, Cagra.0834s0038, Cagra.0834s0039, Cagra.0834s0048, Cagra.0836s0003, Cagra.0839s0001, Cagra.0844s0003, Cagra.0844s0010, Cagra.0860s0004,
Cagra.0888s0009, Cagra.0888s0028, Cagra.0888s0029, Cagra.0891s0012, Cagra.0891s0036, Cagra.0894s0013, Cagra.0897s0030, Cagra.0897s0096, Cagra.0906s0022, Cagra.0909s0016, Cagra.0914s0003, Cagra.0914s0004, Cagra.0917s0051, Cagra.0917s0054, Cagra.0925s0034, Cagra.0926s0003, Cagra.0926s0058, Cagra.0943s0005, Cagra.0946s0020, Cagra.0990s0001, Cagra.0993s0018, Cagra.0998s0019, Cagra.0998s0022, Cagra.0998s0027, Cagra.1013s0025,
Cagra.1013s0053, Cagra.1013s0063, Cagra.10149s0001, Cagra.1022s0001, Cagra.1031s0001, Cagra.1036s0022, Cagra.1036s0023, Cagra.1036s0024, Cagra.1036s0054, Cagra.1036s0055, Cagra.10644s0001, Cagra.10726s0004, Cagra.10840s0025, Cagra.1085s0064, Cagra.1085s0084, Cagra.11026s0002, Cagra.1110s0006, Cagra.1110s0009, Cagra.11220s0006, Cagra.1136s0015, Cagra.1138s0002, Cagra.11446s0001, Cagra.11472s0001, Cagra.1157s0019, Cagra.11598s0009,
Cagra.11695s0002, Cagra.1183s0007, Cagra.1194s0057, Cagra.1202s0009, Cagra.1216s0008, Cagra.12206s0011, Cagra.1225s0029, Cagra.1225s0056, Cagra.1225s0057, Cagra.1226s0092, Cagra.12798s0001, Cagra.12924s0002, Cagra.1301s0005, Cagra.13063s0001, Cagra.13389s0006, Cagra.1361s0044, Cagra.1365s0079, Cagra.1365s0088, Cagra.1365s0105, Cagra.1372s0023, Cagra.13749s0003, Cagra.1398s0039, Cagra.14002s0008, Cagra.1418s0008, Cagra.1443s0015,
Cagra.1451s0011, Cagra.1491s0003, Cagra.14976s0001, Cagra.15036s0031, Cagra.1508s0136, Cagra.1517s0001, Cagra.1517s0006, Cagra.1517s0007, Cagra.1517s0023, Cagra.15322s0011, Cagra.1535s0008, Cagra.15569s0001, Cagra.1562s0032, Cagra.15990s0001, Cagra.16178s0002, Cagra.16219s0004, Cagra.1629s0085, Cagra.1629s0089, Cagra.1632s0019, Cagra.1637s0012, Cagra.1642s0033, Cagra.16435s0013, Cagra.1655s0004, Cagra.1655s0018, Cagra.1655s0042,
Cagra.16662s0003, Cagra.1670s0010, Cagra.1670s0011, Cagra.1671s0072, Cagra.1671s0106, Cagra.1671s0131, Cagra.1671s0145, Cagra.1671s0190, Cagra.1671s0191, Cagra.1671s0200, Cagra.1671s0224, Cagra.1671s0225, Cagra.1671s0233, Cagra.1671s0263, Cagra.1671s0314, Cagra.1671s0316, Cagra.1671s0328, Cagra.1671s0329, Cagra.1671s0341, Cagra.1671s0366, Cagra.1671s0370, Cagra.1671s0371, Cagra.1671s0396, Cagra.1674s0003, Cagra.1690s0004,
Cagra.1696s0020, Cagra.1704s0001, Cagra.1704s0002, Cagra.1725s0006, Cagra.17591s0001, Cagra.17706s0001, Cagra.1772s0010, Cagra.1772s0014, Cagra.1772s0015, Cagra.1772s0016, Cagra.1777s0015, Cagra.1787s0004, Cagra.1787s0006, Cagra.1838s0007, Cagra.1873s0012, Cagra.19043s0001, Cagra.1914s0014, Cagra.1952s0002, Cagra.1952s0006, Cagra.1952s0022, Cagra.1954s0020, Cagra.19572s0003, Cagra.1968s0009, Cagra.1968s0143, Cagra.1981s0040,
Cagra.1995s0003, Cagra.20132s0001, Cagra.20132s0007, Cagra.20203s0001, Cagra.2044s0002, Cagra.2064s0005, Cagra.2097s0024, Cagra.2098s0038, Cagra.2104s0018, Cagra.2117s0045, Cagra.2129s0006, Cagra.21329s0001, Cagra.2175s0027, Cagra.2179s0011, Cagra.2179s0051, Cagra.2181s0003, Cagra.2192s0013, Cagra.2204s0003, Cagra.22079s0001, Cagra.2230s0005, Cagra.2240s0013, Cagra.2240s0039, Cagra.22666s0002, Cagra.2281s0028, Cagra.2310s0020,
Cagra.2350s0028, Cagra.2350s0058, Cagra.2350s0072, Cagra.2374s0010, Cagra.2374s0041, Cagra.2374s0042, Cagra.2374s0058, Cagra.2381s0009, Cagra.2381s0010, Cagra.23828s0001, Cagra.23916s0003, Cagra.2440s0001, Cagra.2460s0012, Cagra.2460s0033, Cagra.2475s0001, Cagra.24786s0001, Cagra.2481s0006, Cagra.2494s0009, Cagra.2515s0025, Cagra.2515s0026, Cagra.2520s0001, Cagra.2552s0007, Cagra.2622s0046, Cagra.2637s0004, Cagra.27435s0001,
Cagra.27443s0001, Cagra.27644s0001, Cagra.2767s0002, Cagra.2774s0010, Cagra.28063s0002, Cagra.2826s0006, Cagra.2826s0007, Cagra.2848s0057, Cagra.2897s0010, Cagra.29035s0001, Cagra.29065s0001, Cagra.2961s0010, Cagra.30140s0001, Cagra.3126s0002, Cagra.3132s0028, Cagra.3136s0001, Cagra.3138s0005, Cagra.3138s0006, Cagra.3138s0009, Cagra.3145s0005, Cagra.3145s0008, Cagra.3166s0037, Cagra.3181s0013, Cagra.3217s0004, Cagra.3267s0001,
Cagra.3285s0002, Cagra.3285s0016, Cagra.3325s0010, Cagra.3356s0007, Cagra.3356s0019, Cagra.3356s0020, Cagra.3356s0070, Cagra.3388s0005, Cagra.3392s0006, Cagra.3402s0002, Cagra.3467s0010, Cagra.3467s0041, Cagra.3489s0002, Cagra.3517s0005, Cagra.3517s0019, Cagra.3519s0020, Cagra.3527s0011, Cagra.3528s0002, Cagra.3651s0002, Cagra.3696s0001, Cagra.3704s0004, Cagra.3706s0059, Cagra.3744s0006, Cagra.3802s0003, Cagra.3812s0004,
Cagra.3823s0009, Cagra.3834s0014, Cagra.3855s0001, Cagra.3954s0017, Cagra.3957s0007, Cagra.4003s0016, Cagra.4006s0002, Cagra.4006s0006, Cagra.4031s0050, Cagra.4084s0002, Cagra.4091s0021, Cagra.4091s0027, Cagra.4247s0021, Cagra.4268s0010, Cagra.4273s0004, Cagra.4318s0001, Cagra.4395s0099, Cagra.4395s0158, Cagra.4395s0209, Cagra.4408s0001, Cagra.4408s0003, Cagra.4431s0006, Cagra.4440s0004, Cagra.4444s0001, Cagra.4472s0002,
Cagra.4538s0002, Cagra.4546s0001, Cagra.4586s0006, Cagra.4627s0002, Cagra.4634s0001, Cagra.4714s0005, Cagra.4734s0007, Cagra.4790s0001, Cagra.4909s0034, Cagra.4936s0001, Cagra.4960s0002, Cagra.5070s0002, Cagra.5070s0019, Cagra.5172s0001, Cagra.5172s0004, Cagra.5180s0003, Cagra.5414s0005, Cagra.5414s0030, Cagra.5497s0021, Cagra.5541s0001, Cagra.5742s0020, Cagra.5770s0006, Cagra.5866s0002, Cagra.5868s0001, Cagra.5905s0002,
Cagra.5950s0004, Cagra.5954s0007, Cagra.6133s0002, Cagra.6133s0004, Cagra.6133s0005, Cagra.6133s0011, Cagra.6152s0006, Cagra.6152s0007, Cagra.6159s0001, Cagra.6160s0017, Cagra.6160s0018, Cagra.6254s0029, Cagra.6254s0047, Cagra.6273s0008, Cagra.6296s0003, Cagra.6304s0001, Cagra.6304s0002, Cagra.6321s0005, Cagra.6388s0001, Cagra.6767s0002, Cagra.6777s0007, Cagra.6777s0010, Cagra.6942s0031, Cagra.6952s0022, Cagra.7053s0002,
Cagra.7053s0007, Cagra.7053s0022, Cagra.7055s0003, Cagra.7127s0003, Cagra.7149s0001, Cagra.7245s0001, Cagra.7247s0002, Cagra.7309s0001, Cagra.7352s0013, Cagra.7365s0003, Cagra.7458s0002, Cagra.7526s0010, Cagra.7865s0010, Cagra.7865s0013, Cagra.7993s0003, Cagra.8367s0003, Cagra.8372s0006, Cagra.8372s0008, Cagra.8372s0013, Cagra.8472s0005, Cagra.8586s0005, Cagra.8632s0015, Cagra.8707s0003, Cagra.8854s0001, Cagra.8940s0001,
Cagra.8942s0001, Cagra.9162s0003, Cagra.9457s0002, Cagra.9536s0018, Cagra.9568s0009, Cagra.9701s0003
